A KEGG organism pathway
Organism: Mycolicibacter hiberniae (Prokaryotes > Bacteria > Actinomycetota > Mycolicibacter)
Derived from the reference map by orthology, which does not show that the pathway is active here.

Reactions
* D-Glucose 1-phosphate => dTDP-glucose. dTTP + D-Glucose 1-phosphate <=> Diphosphate + dTDP-glucose (R02328, EC 2.7.7.24). Catalysed by glucose-1-phosphate thymidylyltransferase: rmlA (MHIB_38490).
* dTDP-glucose => dTDP-4-oxo-6-deoxy-D-glucose. dTDP-glucose <=> dTDP-4-oxo-6-deoxy-D-glucose + H2O (R06513, EC 4.2.1.46). Catalysed by dTDP-glucose 4,6-dehydratase: rfbB (MHIB_25050), rmlB (MHIB_26960).

The pathway described above: Acarbose and validamycin biosynthesis - Mycolicibacter hiberniae
KEGG pathway mhib00525
Class: Metabolism > Biosynthesis of other secondary metabolites
